Entner-Doudoroff pathway in Acidocella aromatica

Class: Carbohydrate metabolism. Proteins placed by automatic annotation (unreviewed entries).

Member: phosphogluconate dehydratase (EC 4.2.1.12). Genes: edd (HNP71_002524, A0A840VEF9)
  6-phospho-D-gluconate = 2-dehydro-3-deoxy-6-phospho-D-gluconate + H2O [RHEA:17277]
